Phosphatidylglycerol biosynthesis in Candidatus Hydrogenisulfobacillus filiaventi

Class: Phospholipid metabolism. Proteins placed by automatic annotation (unreviewed entries).

Sub-pathway: phosphatidylglycerol from CDP-diacylglycerol
Step 1 of 2: CDP-diacylglycerol--glycerol-3-phosphate 1-phosphatidyltransferase (EC 2.7.8.5). Genes: R50_1372 (A0A6F8ZGJ9)
  a CDP-1,2-diacyl-sn-glycerol + sn-glycerol 3-phosphate = a 1,2-diacyl-sn-glycero-3-phospho-(1'-sn-glycero-3'-phosphate) + CMP + H(+) [RHEA:12593]
